Organism: Onchocerca ochengi. Proteins placed by automatic annotation (unreviewed entries).

Sub-pathway: L-proline from L-glutamate 5-semialdehyde
Step 1 of 1: pyrroline-5-carboxylate reductase (EC 1.5.1.2). Genes: NOO_LOCUS3200 (A0A182E5C3)
  L-proline + NADP(+) = (S)-1-pyrroline-5-carboxylate + NADPH + 2 H(+) [RHEA:14109]

Pathway: L-proline biosynthesis (amino-acid biosynthesis) in Onchocerca ochengi.
